# Cobalamin transport and metabolism - Usitatibacter palustris
KEGG pathway upl04980
Organism: Usitatibacter palustris (Prokaryotes > Bacteria > Betaproteobacteria > Usitatibacter)
Projected from a reference pathway through KEGG orthologs, so not all of it need apply to this organism.
Class: Organismal Systems > Digestive system

[Interactions and regulation (reference wiring, genes placed by orthology)]
* cobO activates Cob(II)alamin by binding.

[Genes]
* cobO (DSM104440_02536): Cobalamin adenosyltransferase [K00798; EC 2.5.1.17]
* metH (DSM104440_03392): Methionine synthase [K00548; EC 2.1.1.13]
